Organism: Haloechinothrix aidingensis. Proteins placed by automatic annotation (unreviewed entries).

Sub-pathway: iminoaspartate from L-aspartate (dehydrogenase route)
Step 1 of 1: aspartate dehydrogenase (EC 1.4.1.21). Genes: nadX (H0B56_12645, A0A838AAW8)
  L-aspartate + NAD(+) + H2O = oxaloacetate + NH4(+) + NADH + H(+) [RHEA:11788]
  L-aspartate + NADP(+) + H2O = oxaloacetate + NH4(+) + NADPH + H(+) [RHEA:11784]

Sub-pathway: iminoaspartate from L-aspartate (oxidase route)
Step 1 of 1: L-aspartate oxidase (EC 1.4.3.16). Genes: nadB (H0B56_08705, A0A838A8E5)
  L-aspartate + O2 = iminosuccinate + H2O2 [RHEA:25876]

Sub-pathway: nicotinate D-ribonucleotide from nicotinate
Step 1 of 1: nicotinate phosphoribosyltransferase (EC 6.3.4.21). Genes: H0B56_06375 (A0A838A1X8)
  5-phospho-alpha-D-ribose 1-diphosphate + nicotinate + ATP + H2O = nicotinate beta-D-ribonucleotide + ADP + phosphate + diphosphate [RHEA:36163]

Sub-pathway: quinolinate from L-kynurenine
Step 3 of 3: 3-hydroxyanthranilate 3,4-dioxygenase (EC 1.13.11.6). Genes: nbaC (H0B56_01810, A0A838A7G8)
  3-hydroxyanthranilate + O2 = (2Z,4Z)-2-amino-3-carboxymuconate 6-semialdehyde [RHEA:17953]

Sub-pathway: nicotinate D-ribonucleotide from quinolinate
Step 1 of 1: nicotinate-nucleotide diphosphorylase (carboxylating) (EC 2.4.2.19). Genes: H0B56_08710 (A0A837ZYA1)
  nicotinate beta-D-ribonucleotide + CO2 + diphosphate = quinolinate + 5-phospho-alpha-D-ribose 1-diphosphate + 2 H(+) [RHEA:12733]

Sub-pathway: deamido-NAD(+) from nicotinate D-ribonucleotide
Step 1 of 1: nicotinate-nucleotide adenylyltransferase (EC 2.7.7.18). Genes: nadD (H0B56_12365, A0A838AAT8)
  nicotinate beta-D-ribonucleotide + ATP + H(+) = deamido-NAD(+) + diphosphate [RHEA:22860]

Sub-pathway: NAD(+) from deamido-NAD(+) (L-Gln route)
Step 1 of 1: NAD(+) synthase (glutamine-hydrolyzing) (EC 6.3.5.1). Genes: nadE (H0B56_20410, A0A838AF15)
  deamido-NAD(+) + L-glutamine + ATP + H2O = L-glutamate + AMP + diphosphate + NAD(+) + H(+) [RHEA:24384]

Not placed at a step:
Other members. Genes: nadA (H0B56_08700, A0A837ZZE7)

Pathway: NAD(+) biosynthesis (cofactor biosynthesis) in Haloechinothrix aidingensis.
